# Carotenoid biosynthesis - Rosistilla carotiformis
KEGG pathway rcf00906
Organism: Rosistilla carotiformis (Prokaryotes > Bacteria > Planctomycetota > Rosistilla)
Derived from the reference map by orthology, which does not show that the pathway is active here.
Only part of this genome's gene assignments is listed here.
Class: Metabolism > Metabolism of terpenoids and polyketides

Lycopene biosynthesis, geranylgeranyl-PP => lycopene (module M00097, complete in this genome)
1. Geranylgeranyl diphosphate => Prephytoene diphosphate. 2 Geranylgeranyl diphosphate <=> Diphosphate + Prephytoene diphosphate (R02065, EC 2.5.1.32). Catalysed by 15-cis-phytoene synthase: crtB_2 (Poly24_07930).
2. Prephytoene diphosphate => 15-cis-Phytoene. Prephytoene diphosphate <=> Diphosphate + 15-cis-Phytoene (R04218, EC 2.5.1.32). Catalysed by 15-cis-phytoene synthase: crtB_2.
3. 15-cis-Phytoene => 15,9'-dicis-Phytofluene. Reaction R09653.
4. 15,9'-dicis-Phytofluene => 9,15,9'-tricis-zeta-Carotene. Reaction R09654.
5. 9,15,9'-tricis-zeta-Carotene => 9,9'-dicis-zeta-Carotene. Reaction R09655.
6. 9,9'-dicis-zeta-Carotene => 7,9,9'-tricis-Neurosporene. Reaction R09656.
7. 7,9,9'-tricis-Neurosporene => 7,9,7',9'-tetracis-Lycopene. Reaction R09658.
8. 7,9,7',9'-tetracis-Lycopene => Lycopene. Reaction R07512.
9. From the product of step 2: 15-cis-Phytoene => all-trans-Phytofluene. 15-cis-Phytoene + Acceptor <=> all-trans-Phytofluene + Reduced acceptor (R09692, EC 1.3.99.28, 1.3.99.29, 1.3.99.31). Catalysed by phytoene desaturase: carC (Poly24_27130).
10. all-trans-Phytofluene => all-trans-zeta-Carotene. all-trans-Phytofluene + Acceptor <=> all-trans-zeta-Carotene + Reduced acceptor (R04787, EC 1.3.99.28, 1.3.99.29, 1.3.99.31). Catalysed by phytoene desaturase: carC.
11. all-trans-zeta-Carotene => all-trans-Neurosporene. all-trans-zeta-Carotene + Reduced acceptor + Oxygen <=> all-trans-Neurosporene + 2 H2O + Acceptor (R04798, EC 1.3.99.26, 1.3.99.28, 1.3.99.31). Catalysed by phytoene desaturase: carC.
12. all-trans-Neurosporene => Lycopene. all-trans-Neurosporene + Reduced acceptor + Oxygen <=> Lycopene + Acceptor + 2 H2O (R04800, EC 1.3.99.26, 1.3.99.31). Catalysed by phytoene desaturase: carC.

Further reactions
  Lycopene => Dihydroisopentenyldehydrorhodopin. Dimethylallyl diphosphate + Lycopene + H2O <=> Dihydroisopentenyldehydrorhodopin + Diphosphate (R12285, EC 2.5.1.150). Catalysed by lycopene elongase/hydratase (dihydrobisanhydrobacterioruberin-forming): Poly24_21230.
  Isopentenyldehydrorhodopin => Dihydrobisanhydrobacterioruberin. Dimethylallyl diphosphate + Isopentenyldehydrorhodopin + H2O <=> Dihydrobisanhydrobacterioruberin + Diphosphate (R12286, EC 2.5.1.150). Catalysed by lycopene elongase/hydratase (dihydrobisanhydrobacterioruberin-forming): Poly24_21230.
  4,4'-Diaponeurosporen-4-al => 4,4'-Diaponeurosporenic acid. 4,4'-Diaponeurosporen-4-al + Reduced acceptor + Oxygen <=> 4,4'-Diaponeurosporenic acid + Acceptor + H2O (R09728, EC 1.2.99.-). Catalysed by diapolycopene oxygenase: crtP (Poly24_35720).
  Prephytoene diphosphate => 15-cis-Phytoene. Prephytoene diphosphate <=> all-trans-Phytoene + Diphosphate (R07270, EC 2.5.1.32). Catalysed by 15-cis-phytoene synthase: crtB_2.
  4,4'-Diaponeurosporene => 4,4'-Diaponeurosporenic acid. 4,4'-Diaponeurosporene + 3 Reduced acceptor + 3 Oxygen <=> 4,4'-Diaponeurosporenic acid + 3 Acceptor + 4 H2O (R07654). Catalysed by diapolycopene oxygenase: crtP.
  4,4'-Diapolycopene => 4,4'-Diapolycopenedial. 4,4'-Diapolycopene + 4 Reduced acceptor + 4 Oxygen <=> 4,4'-Diapolycopenedial + 4 Acceptor + 6 H2O (R09671, EC 1.14.99.44). Catalysed by diapolycopene oxygenase: crtP.

Modules complete in this genome
  Lycopene biosynthesis, geranylgeranyl-PP => lycopene (M00097)
